RNA polymerase - Vibrio alfacsensis
KEGG pathway vaf03020
Organism: Vibrio alfacsensis (Prokaryotes > Bacteria > other Gammaproteobacteria > Vibrio)
The steps and any description are KEGG's general ones. This genome's genes are matched to them by orthology.
Class: Genetic Information Processing > Transcription

[Genes]
rpoB (D1115_00795): DNA-directed RNA polymerase subunit beta [K03043; EC 2.7.7.6]
rpoC (D1115_00800): DNA-directed RNA polymerase subunit beta' [K03046; EC 2.7.7.6]
D1115_13765: DNA-directed RNA polymerase subunit alpha [K03040; EC 2.7.7.6]
D1115_14450: DNA-directed RNA polymerase subunit omega [K03060; EC 2.7.7.6]
